Riboflavin biosynthesis in Halopseudomonas bauzanensis

Class: Cofactor biosynthesis. Proteins placed by automatic annotation (unreviewed entries).

Sub-pathway: 2-hydroxy-3-oxobutyl phosphate from D-ribulose 5-phosphate
Step 1 of 1: 3,4-dihydroxy-2-butanone-4-phosphate synthase (EC 4.1.99.12). Genes: ribB (SAMN04487855_3341, A0A031M2C6)
  D-ribulose 5-phosphate = (2S)-2-hydroxy-3-oxobutyl phosphate + formate + H(+) [RHEA:18457]

Sub-pathway: 5-amino-6-(D-ribitylamino)uracil from GTP
Step 1 of 4: GTP cyclohydrolase II (EC 3.5.4.25). Genes: ribA (SAMN04487855_3346, A0A031M2C1)
  GTP + 4 H2O = 2,5-diamino-6-hydroxy-4-(5-phosphoribosylamino)-pyrimidine + formate + 2 phosphate + 3 H(+) [RHEA:23704]
Step 2 of 4: diaminohydroxyphosphoribosylaminopyrimidine deaminase (EC 3.5.4.26); 5-amino-6-(5-phosphoribosylamino)uracil reductase (EC 1.1.1.193). Genes: SAMN04487855_3338 (A0A1H9WLI3)
  2,5-diamino-6-hydroxy-4-(5-phosphoribosylamino)-pyrimidine + H2O + H(+) = 5-amino-6-(5-phospho-D-ribosylamino)uracil + NH4(+) [RHEA:21868]
  5-amino-6-(5-phospho-D-ribitylamino)uracil + NADP(+) = 5-amino-6-(5-phospho-D-ribosylamino)uracil + NADPH + H(+) [RHEA:17845]

Sub-pathway: riboflavin from 2-hydroxy-3-oxobutyl phosphate and 5-amino-6-(D-ribitylamino)uracil
Step 1 of 2: 6,7-dimethyl-8-ribityllumazine synthase (EC 2.5.1.78). Genes: ribH (SAMN04487855_3342, A0A031M395)
  (2S)-2-hydroxy-3-oxobutyl phosphate + 5-amino-6-(D-ribitylamino)uracil = 6,7-dimethyl-8-(1-D-ribityl)lumazine + phosphate + 2 H2O + H(+) [RHEA:26152]
